A KEGG organism pathway
Organism: Sorex fumeus (smoky shrew) (Eukaryotes > Animals > Mammals > Eulipotyphla)
Projected from a reference pathway through KEGG orthologs, so not all of it need apply to this organism.

[Interactions and regulation (reference wiring, genes placed by orthology)]
Retinoate/9-cis-Retinoic acid has lost its interaction with the complex of RXRA/RXRB/RXRG + RARB.
BCL2 inhibits BAX.
TP53 has lost its interaction with CDKN1A, GADD45A/GADD45B/GADD45G, BAX, BAK1, DDB2 and POLK.
130019663 [CYC]/130044684 [CYC] has lost its interaction with CASP9.
CASP9 has lost its interaction with CASP3.
APAF1 has lost its interaction with CASP9.
E2F1/E2F2/E2F3 dissociates from RB1.
The complex of MAX/130023336 [MAX] + MYC induces expression of the complex of CDK4/CDK6 + CCND1 and CKS1B/CKS2/130038438 [CKS1].
The complex of MAX/130023336 [MAX] + MYC inhibits ZBTB17.
ZBTB17 induces expression of 130026456 [CDKN2B].
130026456 [CDKN2B] inhibits the complex of CDK4/CDK6 + CCND1.
The complex of CDK4/CDK6 + CCND1 phosphorylates RB1.
CKS1B/CKS2/130038438 [CKS1] activates SKP2.
SKP2 inhibits CDKN1B.
CDKN1B inhibits the complex of CCNE2/CCNE1 + CDK2.
The complex of CCNE2/CCNE1 + CDK2 phosphorylates RB1.
LAMB1 group (LAMB1, LAMA2, LAMA1, FN1, COL4A2, COL4A1, COL4A4, COL4A3, COL4A5, LAMA5, LAMA3, LAMA4, LAMB2, LAMB3, LAMB4, LAMC2, LAMC3, 130019016 [LAMC1], 130034130 [COL4A], 130037764 [LAMB2]) activates the complex of ITGB1 + ITGA2B group (ITGA2B, ITGA2, ITGA3, ITGA6, ITGAV).
The complex of ITGB1 + ITGA2B group activates PTK2.
PTK2 activates PIK3CA group (PIK3CA, PIK3CD, PIK3CB, PIK3R1, PIK3R2, PIK3R3).
PIK3CA group is linked to AKT3/AKT1/AKT2 via Phosphatidylinositol-3,4,5-trisphosphate.
AKT3/AKT1/AKT2 activates CHUK/IKBKB/IKBKG by phosphorylation.
CHUK/IKBKB/IKBKG phosphorylates NFKBIA.
NFKBIA dissociates from NFKB1/RELA.
NFKB1/RELA induces expression of CCND1, BIRC2/XIAP/130024372 [BIRC2_3], 130017139 [BCL2L1]/130030294 [BCL2L1], TRAF1 group (TRAF1, TRAF2, TRAF3, TRAF6, TRAF4, 130031924 [TRAF6]), PTGS2 and NOS2.
PTEN has lost its interaction with Phosphatidylinositol-3,4,5-trisphosphate.

[Genes]
PIK3CA (130020125): (RefSeq) phosphatidylinositol 4,5-bisphosphate 3-kinase catalytic subunit alpha isoform [K00922; EC 2.7.1.153]
PIK3CD (130020360): (RefSeq) phosphatidylinositol 4,5-bisphosphate 3-kinase catalytic subunit delta isoform isoform X1 [K00922; EC 2.7.1.153]
PIK3CB (130030750): (RefSeq) phosphatidylinositol 4,5-bisphosphate 3-kinase catalytic subunit beta isoform [K00922; EC 2.7.1.153]
PTEN (130029799): (RefSeq) phosphatidylinositol 3,4,5-trisphosphate 3-phosphatase and dual-specificity protein phosphatase PTEN [K01110; EC 3.1.3.16, 3.1.3.48, 3.1.3.67]
FHIT (130037548): (RefSeq) bis(5'-adenosyl)-triphosphatase isoform X1 [K01522; EC 3.6.1.29]
APAF1 (130023768): apoptotic protease-activating factor [K02084]
CDK4 (130026983): (RefSeq) cyclin-dependent kinase 4 [K02089; EC 2.7.11.22]
CDK6 (130027502): (RefSeq) cyclin-dependent kinase 6 [K02091; EC 2.7.11.22]
BAX (130043928): apoptosis regulator BAX [K02159]
BCL2 (130016316): apoptosis regulator Bcl-2 [K02161]
CASP3 (130023746): (RefSeq) caspase-3 [K02187; EC 3.4.22.56]
CDK2 (130029159): (RefSeq) cyclin-dependent kinase 2 isoform X1 [K02206; EC 2.7.11.22]
CKS1B (130032135): cyclin-dependent kinase regulatory subunit CKS1 [K02219]
CKS2 (130035914): cyclin-dependent kinase regulatory subunit CKS1 [K02219]
130038438: cyclin-dependent kinase regulatory subunit CKS1 [K02219]
NFKB1 (130023569): nuclear factor NF-kappa-B p105 subunit [K02580]
PIK3R1 (130021713): (RefSeq) phosphatidylinositol 3-kinase regulatory subunit alpha isoform X1 [K02649]
PIK3R2 (130028969): (RefSeq) phosphatidylinositol 3-kinase regulatory subunit beta [K02649]
PIK3R3 (130039072): (RefSeq) phosphatidylinositol 3-kinase regulatory subunit gamma [K02649]
TRAF1 (130045826): TNF receptor-associated factor 1 [K03172]
TRAF2 (130040883): (RefSeq) TNF receptor-associated factor 2 isoform X1 [K03173; EC 2.3.2.27]
TRAF3 (130023116): TNF receptor-associated factor 3 [K03174]
130031924: TNF receptor-associated factor 6-like [K03175; EC 2.3.2.27]
TRAF6 (130043470): (RefSeq) TNF receptor-associated factor 6 [K03175; EC 2.3.2.27]
POLK (130021766): (RefSeq) DNA polymerase kappa isoform X1 [K03511; EC 2.7.7.7]
SKP2 (130021316): F-box and leucine-rich repeat protein 1 (S-phase kinase-associated protein 2) [K03875]
MYC (130021243): Myc proto-oncogene protein [K04377]
CASP9 (130031826): (RefSeq) caspase-9 [K04399; EC 3.4.22.62]
GADD45A (130020253): growth arrest and DNA-damage-inducible protein [K04402]
GADD45B (130022457): growth arrest and DNA-damage-inducible protein [K04402]
GADD45G (130035490): growth arrest and DNA-damage-inducible protein [K04402]
TP53 (130024222): tumor protein p53 [K04451]
130023336: Max protein [K04453]
MAX (130041528): Max protein [K04453]
AKT3 (130016552): (RefSeq) RAC-gamma serine\/threonine-protein kinase isoform X1 [K04456; EC 2.7.11.1]
AKT1 (130023234): (RefSeq) RAC-alpha serine\/threonine-protein kinase [K04456; EC 2.7.11.1]
AKT2 (130043398): (RefSeq) RAC-beta serine\/threonine-protein kinase [K04456; EC 2.7.11.1]
CHUK (130029727): (RefSeq) inhibitor of nuclear factor kappa-B kinase subunit alpha [K04467; EC 2.7.11.10]
CCND1 (130039843): G1/S-specific cyclin-D1 [K04503]
130017139: bcl-2-like protein 1 [K04570]
130030294: bcl-2-like protein 1 [K04570]
130026456: cyclin-dependent kinase inhibitor 2B [K04685]
XIAP (130034174): (RefSeq) E3 ubiquitin-protein ligase XIAP [K04725; EC 2.3.2.27]
NFKBIA (130041473): (RefSeq) NF-kappa-B inhibitor alpha [K04734]
RELA (130040016): transcription factor p65 [K04735]
130019016: laminin, gamma 1 [K05635]
LAMB1 (130027340): laminin, beta 1 [K05636]
LAMA2 (130034465): laminin, alpha 1/2 [K05637]
LAMA1 (130045503): laminin, alpha 1/2 [K05637]
FN1 (130020917): (RefSeq) fibronectin isoform X1 [K05717]
ITGB1 (130040360): (RefSeq) integrin beta-1 isoform X1 [K05719]
PTK2 (130020311): (RefSeq) focal adhesion kinase 1 isoform X1 [K05725; EC 2.7.10.2]
COL4A2 (130019107): collagen type IV alpha [K06237]
COL4A1 (130019108): collagen type IV alpha [K06237]
COL4A4 (130030154): collagen type IV alpha [K06237]
COL4A3 (130030162): collagen type IV alpha [K06237]
130034130: collagen type IV alpha [K06237]
COL4A5 (130034168): collagen type IV alpha [K06237]
LAMA5 (130017384): laminin, alpha 3/5 [K06240]
LAMA3 (130045513): laminin, alpha 3/5 [K06240]
LAMA4 (130033359): laminin, alpha 4 [K06241]
LAMB2 (130037590): laminin, beta 2 [K06243]
130037764: laminin, beta 2 [K06243]
LAMB3 (130034248): laminin, beta 3 [K06244]
LAMB4 (130027699): laminin, beta 4 [K06245]
LAMC2 (130017308): laminin, gamma 2 [K06246]
LAMC3 (130018046): laminin, gamma 3 [K06247]
ITGA2B (130035756): integrin alpha 2B [K06476]
ITGA2 (130021304): integrin alpha 2 [K06481]
ITGA3 (130035368): integrin alpha 3 [K06482]
ITGA6 (130019693): integrin alpha 6 [K06485]
ITGAV (130020910): (RefSeq) integrin alpha-V [K06487]
RB1 (130019128): retinoblastoma-associated protein [K06618]
E2F3 (130040404): transcription factor E2F3 [K06620]
CDKN1B (130026343): cyclin-dependent kinase inhibitor 1B [K06624]
CDKN1A (130044692): cyclin-dependent kinase inhibitor 1A [K06625]
CCNE2 (130020301): G1/S-specific cyclin-E1 [K06626]
CCNE1 (130043764): G1/S-specific cyclin-E1 [K06626]
IKBKB (130026074): (RefSeq) inhibitor of nuclear factor kappa-B kinase subunit beta [K07209; EC 2.7.11.10]
IKBKG (130017945): inhibitor of nuclear factor kappa-B kinase subunit gamma [K07210]
RXRA (130040733): retinoid X receptor alpha [K08524]
RXRB (130040383): retinoid X receptor beta [K08525]
RXRG (130018805): retinoid X receptor gamma [K08526]
RARB (130037883): retinoic acid receptor beta [K08528]
130019663: cytochrome c 2 [K08738]
130044684: cytochrome c, somatic-like [K08738]
E2F2 (130032028): transcription factor E2F2 [K09389]
TRAF4 (130035819): TNF receptor-associated factor 4 [K09848]
DDB2 (130041925): DNA damage-binding protein 2 [K10140]
ZBTB17 (130031699): zinc finger and BTB domain-containing protein 17 [K10500]
PTGS2 (130015880): (RefSeq) prostaglandin G\/H synthase 2 [K11987; EC 1.14.99.1]
NOS2 (130035025): (RefSeq) nitric oxide synthase, inducible [K13241; EC 1.14.13.39]
BAK1 (130040408): Bcl-2 homologous antagonist/killer [K14021]
BIRC2 (130024251): baculoviral IAP repeat-containing protein 2/3 [K16060]
130024372: baculoviral IAP repeat-containing protein 2/3 [K16060]
E2F1 (130030292): transcription factor E2F1 [K17454]

The pathway described above: Small cell lung cancer - Sorex fumeus (smoky shrew)
KEGG pathway sfum05222
Class: Human Diseases > Cancer: specific types

Lung cancer is a leading cause of cancer death among men and women in industrialized countries. Small cell lung carcinoma (SCLC) is a highly aggressive neoplasm, which accounts for approximately 25% of all lung cancer cases. Molecular mechanisms altered in SCLC include induced expression of oncogene, MYC, and loss of tumorsuppressor genes, such as p53, PTEN, RB, and FHIT. The overexpression of MYC proteins in SCLC is largely a result of gene amplification. Such overexpression leads to more rapid proliferation and loss of terminal differentiation. Mutation or deletion of p53 or PTEN can lead to more rapid proliferation and reduced apoptosis. The retinoblastoma gene RB1 encodes a nuclear phosphoprotein that helps to regulate cell-cycle progression. The fragile histidine triad gene FHIT encodes the enzyme diadenosine triphosphate hydrolase, which is thought to have an indirect role in proapoptosis and cell-cycle control.
